AGORA2 Lactobacillus sanfranciscensis TMW 1 1304: Pyruvate metabolism
Organism: Lactobacillus sanfranciscensis TMW 1 1304
13 reactions and 13 genes.
Reactions are grouped by the subsystem they have in other AGORA2 strains.

1. acetaldehyde dehydrogenase (acetylating), EC 1.2.1.10
   Acetaldehyde + CoA + NAD+ ⇌ Acetyl-CoA + H+ + NADH  (cytoplasm)
   Genes: LSA_RS01035

2. Acetyl-CoA:carbon-dioxide ligase (ADP-forming), EC 6.4.1.2
   Acetyl-CoA + Carboxybiotin-carboxyl-carrier protein → Holocarboxylase (biotin covalent bound to Lys residue of apoC) + Malonyl-CoA  (cytoplasm)
   Genes: LSA_RS06020 and LSA_RS06015

3. phosphotransacetylase, EC 2.3.1.8
   Acetyl-CoA + phosphate ⇌ Acetyl phosphate + CoA  (cytoplasm)
   Genes: LSA_RS02660

4. acetate kinase, EC 2.7.2.1
   Acetate + ATP ⇌ Acetyl phosphate + ADP  (cytoplasm)
   Genes: LSA_RS04350

5. acetoin dehydrogenase, EC 1.1.1.5
   (R)-Acetoin + NAD+ → Diacetyl + H+ + NADH  (cytoplasm)
   Genes: LSA_RS00700

6. alcohol dehydrogenase (glycerol), EC 1.1.1.1
   D-Glyceraldehyde + H+ + NADH ⇌ Glycerol + NAD+  (cytoplasm)
   Genes: LSA_RS06145 or LSA_RS01035

7. D-Lactate dehydrogenase irreversible, EC 1.1.2.4, 1.1.2.5
   2 Ferricytochrome c + D-lactate → 2 Ferrocytochrome C + 2 H+ + Pyruvate  (cytoplasm)
   Genes: LSA_RS00435 or LSA_RS06295 or LSA_RS05540

8. D-Lactate Dehydrogenase, EC 1.1.1.28
   D-lactate + NAD+ ⇌ H+ + NADH + Pyruvate  (cytoplasm)
   Genes: LSA_RS05540 or LSA_RS06295 or LSA_RS00435

9. D-lactate dehydrogenase, EC 1.1.2.4
   D-lactate + Ubiquinone-8 → Pyruvate + Ubiquinol-8  (cytoplasm)
   Genes: LSA_RS05540 or LSA_RS00435 or LSA_RS06295

10. L-Lactate dehydrogenase, irreversible
   2 Ferricytochrome c + L-lactate → 2 Ferrocytochrome C + 2 H+ + Pyruvate  (cytoplasm)
   Genes: LSA_RS02320 or LSA_RS05810

11. L-Lactate dehydrogenase (ubiquinone), EC 1.1.2.3
   L-lactate + Ubiquinone-8 → Pyruvate + Ubiquinol-8  (cytoplasm)
   Genes: LSA_RS05810 or LSA_RS02320

12. L-Lactate dehydrogenase (menaquinone), EC 1.1.2.3
   L-lactate + Menaquinone 8 → Menaquinol 8 + Pyruvate  (cytoplasm)
   Genes: LSA_RS05810 or LSA_RS02320

13. Malic Enzyme (NADP), EC 1.1.1.40
   L-malate + NADP+ → CO2 + NADPH + Pyruvate  (cytoplasm)
   Genes: LSA_RS06535